Fatty acid biosynthesis in Nitrogeniibacter mangrovi

Class: Lipid metabolism. Proteins placed by automatic annotation (unreviewed entries).

Member: enoyl-[acyl-carrier-protein] reductase (NADH) (EC 1.3.1.9). Genes: G3580_09255 (A0A6C1B2E3), fabI (G3580_15190, A0A6C1B5V6)
  a 2,3-saturated acyl-[ACP] + NAD(+) = a (2E)-enoyl-[ACP] + NADH + H(+) [RHEA:10240]
Member: beta-ketoacyl-[acyl-carrier-protein] synthase III (EC 2.3.1.180). Genes: fabH (G3580_08935, A0A6C1B4Q9)
  malonyl-[ACP] + acetyl-CoA + H(+) = 3-oxobutanoyl-[ACP] + CO2 + CoA [RHEA:12080]
Member: 3-oxoacyl-[acyl-carrier-protein] reductase (EC 1.1.1.100). Genes: fabG (G3580_08945, A0A6C1B636)
  a (3R)-hydroxyacyl-[ACP] + NADP(+) = a 3-oxoacyl-[ACP] + NADPH + H(+) [RHEA:17397]
Member: beta-ketoacyl-[acyl-carrier-protein] synthase I (EC 2.3.1.41); beta-ketoacyl-[acyl-carrier-protein] synthase II (EC 2.3.1.179). Genes: fabF (G3580_08955, A0A6C1B296)
  a fatty acyl-[ACP] + malonyl-[ACP] + H(+) = a 3-oxoacyl-[ACP] + holo-[ACP] + CO2 [RHEA:22836]
  (9Z)-hexadecenoyl-[ACP] + malonyl-[ACP] + H(+) = 3-oxo-(11Z)-octadecenoyl-[ACP] + holo-[ACP] + CO2 [RHEA:55040]
Other members. Genes: acpP (G3580_08950, A0A6C1B291), G3580_04780 (A0A6C1B298)
